One subsystem of phaeogem Pylaiella littoralis, a genome-scale metabolic model of Pylaiella littoralis: 5 reactions and 8 genes.

1. L-aspartate oxidase
   L-aspartate + dioxygen -> H+ + 2-iminosuccinate + hydrogen peroxide  (cytosol)
   Genes: P_littoralis_Contig1204_7_1

2. Nicotinate-nucleotide:pyrophosphate phosphoribosyltransferase
   5-phospho-α-D-ribose 1-diphosphate + quinolinate + 2 H+ -> β-nicotinate D-ribonucleotide + diphosphate + CO2  (cytosol)
   Genes: (P_littoralis_Contig74_129_3) or (P_littoralis_Contig263_1_3) or (P_littoralis_Contig236_17_1)

3. ATP:nicotinamide-nucleotide adenylyltransferase
   β-nicotinate D-ribonucleotide + ATP + H+ -> nicotinate adenine dinucleotide + diphosphate  (cytosol)
   Genes: (P_littoralis_Contig235_48_1) or (P_littoralis_Contig548_13_1)

4. Deamido-NAD+:L-glutamine amido-ligase (AMP-forming)
   ATP + nicotinate adenine dinucleotide + L-glutamine + H2O -> H+ + L-glutamate + AMP + diphosphate + NAD+  (cytosol)
   Genes: (P_littoralis_Contig603_12_1) or (P_littoralis_Contig1577_2_1)

5. NAD+ synthase
   ammonium + ATP + nicotinate adenine dinucleotide -> H+ + AMP + diphosphate + NAD+  (cytosol)
   Genes: P_littoralis_Contig603_12_1

Genes: P_littoralis_Contig1204_7_1, P_littoralis_Contig603_12_1, P_littoralis_Contig1577_2_1, P_littoralis_Contig235_48_1, P_littoralis_Contig548_13_1, P_littoralis_Contig74_129_3, P_littoralis_Contig263_1_3, P_littoralis_Contig236_17_1

Subsystem: NAD de novo biosynthesis I (from aspartate)